L-proline degradation into L-glutamate in Algoriphagus aquaeductus

Class: Amino-acid degradation. Proteins placed by automatic annotation (unreviewed entries).

Sub-pathway: L-glutamate from L-proline
Step 2 of 2: L-glutamate gamma-semialdehyde dehydrogenase (EC 1.2.1.88). Genes: CLV31_104325 (A0A326RTX1)
  L-glutamate 5-semialdehyde + NAD(+) + H2O = L-glutamate + NADH + 2 H(+) [RHEA:30235]
